Glycerolipid metabolism in Oncorhynchus tshawytscha (part 3 of 3)

Class: Lipid metabolism. Proteins placed by automatic annotation (unreviewed entries).

Member: diacylglycerol kinase (ATP) (EC 2.7.1.107); alkylglycerol kinase (EC 2.7.1.93). Genes: LOC112249011 (A0A8C8LVA1)
  1,2-di-(9Z-octadecenoyl)-sn-glycerol + ATP = 1,2-di-(9Z-octadecenoyl)-sn-glycero-3-phosphate + ADP + H(+) [RHEA:40327]
  a 1,2-diacyl-sn-glycerol + ATP = a 1,2-diacyl-sn-glycero-3-phosphate + ADP + H(+) [RHEA:10272]
  1-octadecanoyl-2-(5Z,8Z,11Z,14Z-eicosatetraenoyl)-sn-glycerol + ATP = 1-octadecanoyl-2-(5Z,8Z,11Z,14Z-eicosatetraenoyl)-sn-glycero-3-phosphate + ADP + H(+) [RHEA:40323]
  1,2-didecanoyl-sn-glycerol + ATP = 1,2-didecanoyl-sn-glycero-3-phosphate + ADP + H(+) [RHEA:43428]
  a 1-O-alkyl-sn-glycerol + ATP = a 1-O-alkyl-sn-glycero-3-phosphate + ADP + H(+) [RHEA:16937]
  1-O-alkyl-2-acyl-sn-glycerol + ATP = 1-O-alkyl-2-acyl-sn-glycero-3-phosphate + ADP + H(+) [RHEA:44072]
  1-O-hexadecyl-2-acetyl-sn-glycerol + ATP = 1-O-hexadecyl-2-acetyl-sn-glycero-3-phosphate + ADP + H(+) [RHEA:41676]
  1-O-hexadecyl-sn-glycerol + ATP = 1-O-hexadecyl-sn-glycero-3-phosphate + ADP + H(+) [RHEA:41672]
  1-O-hexadecyl-2-(5Z,8Z,11Z,14Z-eicosatetraenoyl)-sn-glycerol + ATP = 1-O-hexadecyl-2-(5Z,8Z,11Z,14Z-eicosatetraenoyl)-sn-glycero-3-phosphate + ADP + H(+) [RHEA:40403]
  1-hexadecanoyl-2-(9Z-octadecenoyl)-sn-glycerol + ATP = 1-hexadecanoyl-2-(9Z-octadecenoyl)-sn-glycero-3-phosphate + ADP + H(+) [RHEA:43416]
  1-O-hexadecyl-2-(9Z-octadecenoyl)-sn-glycerol + ATP = 1-O-hexadecyl-2-(9Z-octadecenoyl)-sn-glycero-3-phosphate + ADP + H(+) [RHEA:40407]
  1-hexadecanoyl-2-(5Z,8Z,11Z,14Z-eicosatetraenoyl)-sn-glycerol + ATP = 1-hexadecanoyl-2-(5Z,8Z,11Z,14Z-eicosatetraenoyl)-sn-glycero-3-phosphate + ADP + H(+) [RHEA:40335]
  1,2-di-(5Z,8Z,11Z,14Z)-eicosatetraenoyl-sn-glycerol + ATP = 1,2-di-(5Z,8Z,11Z,14Z)-eicosatetraenoyl-sn-glycero-3-phosphate + ADP + H(+) [RHEA:40351]
  1-eicosanoyl-2-(5Z,8Z,11Z,14Z)-eicosatetraenoyl-sn-glycerol + ATP = 1-eicosanoyl-2-(5Z,8Z,11Z,14Z)-eicosatetraenoyl-sn-glycero-3-phosphate + ADP + H(+) [RHEA:40331]
  1-(9Z-octadecenoyl)-2-hexadecanoyl-sn-glycerol + ATP = 1-(9Z)-octadecenoyl-2-hexadecanoyl-sn-glycero-3-phosphate + ADP + H(+) [RHEA:43420]
  1-octadecanoyl-2-(9Z-octadecenoyl)-sn-glycerol + ATP = 1-octadecanoyl-2-(9Z-octadecenoyl)-sn-glycero-3-phosphate + ADP + H(+) [RHEA:43424]
  1-octadecanoyl-2-(4Z,7Z,10Z,13Z,16Z,19Z-docosahexaenoyl)-sn-glycerol + ATP = 1-octadecanoyl-2-(4Z,7Z,10Z,13Z,16Z,19Z-docosahexaenoyl)-sn-glycero-3-phosphate + ADP + H(+) [RHEA:40359]
  1,2-ditetradecanoyl-sn-glycerol + ATP = 1,2-ditetradecanoyl-sn-glycero-3-phosphate + ADP + H(+) [RHEA:43444]
Member: diacylglycerol kinase (ATP) (EC 2.7.1.107); alkylglycerol kinase (EC 2.7.1.93). Genes: LOC112221848 (A0A8C8GJS4)
  1,2-di-(9Z-octadecenoyl)-sn-glycerol + ATP = 1,2-di-(9Z-octadecenoyl)-sn-glycero-3-phosphate + ADP + H(+) [RHEA:40327]
  a 1,2-diacyl-sn-glycerol + ATP = a 1,2-diacyl-sn-glycero-3-phosphate + ADP + H(+) [RHEA:10272]
  1-octadecanoyl-2-(5Z,8Z,11Z,14Z-eicosatetraenoyl)-sn-glycerol + ATP = 1-octadecanoyl-2-(5Z,8Z,11Z,14Z-eicosatetraenoyl)-sn-glycero-3-phosphate + ADP + H(+) [RHEA:40323]
  1,2-didecanoyl-sn-glycerol + ATP = 1,2-didecanoyl-sn-glycero-3-phosphate + ADP + H(+) [RHEA:43428]
  a 1-O-alkyl-sn-glycerol + ATP = a 1-O-alkyl-sn-glycero-3-phosphate + ADP + H(+) [RHEA:16937]
  1-O-alkyl-2-acyl-sn-glycerol + ATP = 1-O-alkyl-2-acyl-sn-glycero-3-phosphate + ADP + H(+) [RHEA:44072]
  1-O-hexadecyl-2-acetyl-sn-glycerol + ATP = 1-O-hexadecyl-2-acetyl-sn-glycero-3-phosphate + ADP + H(+) [RHEA:41676]
  1-O-hexadecyl-sn-glycerol + ATP = 1-O-hexadecyl-sn-glycero-3-phosphate + ADP + H(+) [RHEA:41672]
  1-O-hexadecyl-2-(5Z,8Z,11Z,14Z-eicosatetraenoyl)-sn-glycerol + ATP = 1-O-hexadecyl-2-(5Z,8Z,11Z,14Z-eicosatetraenoyl)-sn-glycero-3-phosphate + ADP + H(+) [RHEA:40403]
  1-hexadecanoyl-2-(9Z-octadecenoyl)-sn-glycerol + ATP = 1-hexadecanoyl-2-(9Z-octadecenoyl)-sn-glycero-3-phosphate + ADP + H(+) [RHEA:43416]
  1-O-hexadecyl-2-(9Z-octadecenoyl)-sn-glycerol + ATP = 1-O-hexadecyl-2-(9Z-octadecenoyl)-sn-glycero-3-phosphate + ADP + H(+) [RHEA:40407]
  1,2-dihexadecanoyl-sn-glycerol + ATP = 1,2-dihexadecanoyl-sn-glycero-3-phosphate + ADP + H(+) [RHEA:63324]
  2-(9Z-octadecenoyl)-glycerol + ATP = 2-(9Z-octadecenoyl)-sn-glycero-3-phosphate + ADP + H(+) [RHEA:63328]
Member: diacylglycerol kinase (ATP) (EC 2.7.1.107); alkylglycerol kinase (EC 2.7.1.93). Genes: LOC112264172 (A0A8C8GYX0)
  1,2-di-(9Z-octadecenoyl)-sn-glycerol + ATP = 1,2-di-(9Z-octadecenoyl)-sn-glycero-3-phosphate + ADP + H(+) [RHEA:40327]
  a 1,2-diacyl-sn-glycerol + ATP = a 1,2-diacyl-sn-glycero-3-phosphate + ADP + H(+) [RHEA:10272]
  1-octadecanoyl-2-(5Z,8Z,11Z,14Z-eicosatetraenoyl)-sn-glycerol + ATP = 1-octadecanoyl-2-(5Z,8Z,11Z,14Z-eicosatetraenoyl)-sn-glycero-3-phosphate + ADP + H(+) [RHEA:40323]
  1,2-didecanoyl-sn-glycerol + ATP = 1,2-didecanoyl-sn-glycero-3-phosphate + ADP + H(+) [RHEA:43428]
  1-O-hexadecyl-sn-glycerol + ATP = 1-O-hexadecyl-sn-glycero-3-phosphate + ADP + H(+) [RHEA:41672]
  a 1-O-alkyl-sn-glycerol + ATP = a 1-O-alkyl-sn-glycero-3-phosphate + ADP + H(+) [RHEA:16937]
  1-O-hexadecyl-2-acetyl-sn-glycerol + ATP = 1-O-hexadecyl-2-acetyl-sn-glycero-3-phosphate + ADP + H(+) [RHEA:41676]
  1-O-alkyl-2-acyl-sn-glycerol + ATP = 1-O-alkyl-2-acyl-sn-glycero-3-phosphate + ADP + H(+) [RHEA:44072]
  1-O-hexadecyl-2-(9Z-octadecenoyl)-sn-glycerol + ATP = 1-O-hexadecyl-2-(9Z-octadecenoyl)-sn-glycero-3-phosphate + ADP + H(+) [RHEA:40407]
  1-O-hexadecyl-2-(5Z,8Z,11Z,14Z-eicosatetraenoyl)-sn-glycerol + ATP = 1-O-hexadecyl-2-(5Z,8Z,11Z,14Z-eicosatetraenoyl)-sn-glycero-3-phosphate + ADP + H(+) [RHEA:40403]
  1-hexadecanoyl-2-(9Z-octadecenoyl)-sn-glycerol + ATP = 1-hexadecanoyl-2-(9Z-octadecenoyl)-sn-glycero-3-phosphate + ADP + H(+) [RHEA:43416]
  1,2-di-(5Z,8Z,11Z,14Z)-eicosatetraenoyl-sn-glycerol + ATP = 1,2-di-(5Z,8Z,11Z,14Z)-eicosatetraenoyl-sn-glycero-3-phosphate + ADP + H(+) [RHEA:40351]
  1-eicosanoyl-2-(5Z,8Z,11Z,14Z)-eicosatetraenoyl-sn-glycerol + ATP = 1-eicosanoyl-2-(5Z,8Z,11Z,14Z)-eicosatetraenoyl-sn-glycero-3-phosphate + ADP + H(+) [RHEA:40331]
  1-hexadecanoyl-2-(5Z,8Z,11Z,14Z-eicosatetraenoyl)-sn-glycerol + ATP = 1-hexadecanoyl-2-(5Z,8Z,11Z,14Z-eicosatetraenoyl)-sn-glycero-3-phosphate + ADP + H(+) [RHEA:40335]
  1,2-ditetradecanoyl-sn-glycerol + ATP = 1,2-ditetradecanoyl-sn-glycero-3-phosphate + ADP + H(+) [RHEA:43444]
  1-(9Z-octadecenoyl)-2-hexadecanoyl-sn-glycerol + ATP = 1-(9Z)-octadecenoyl-2-hexadecanoyl-sn-glycero-3-phosphate + ADP + H(+) [RHEA:43420]
  1-octadecanoyl-2-(4Z,7Z,10Z,13Z,16Z,19Z-docosahexaenoyl)-sn-glycerol + ATP = 1-octadecanoyl-2-(4Z,7Z,10Z,13Z,16Z,19Z-docosahexaenoyl)-sn-glycero-3-phosphate + ADP + H(+) [RHEA:40359]
  1-octadecanoyl-2-(9Z-octadecenoyl)-sn-glycerol + ATP = 1-octadecanoyl-2-(9Z-octadecenoyl)-sn-glycero-3-phosphate + ADP + H(+) [RHEA:43424]
Member: diacylglycerol kinase (ATP) (EC 2.7.1.107); alkylglycerol kinase (EC 2.7.1.93). Genes: LOC112216243 (A0A8C8GKW8)
  1,2-di-(9Z-octadecenoyl)-sn-glycerol + ATP = 1,2-di-(9Z-octadecenoyl)-sn-glycero-3-phosphate + ADP + H(+) [RHEA:40327]
  a 1,2-diacyl-sn-glycerol + ATP = a 1,2-diacyl-sn-glycero-3-phosphate + ADP + H(+) [RHEA:10272]
  1-octadecanoyl-2-(5Z,8Z,11Z,14Z-eicosatetraenoyl)-sn-glycerol + ATP = 1-octadecanoyl-2-(5Z,8Z,11Z,14Z-eicosatetraenoyl)-sn-glycero-3-phosphate + ADP + H(+) [RHEA:40323]
  1,2-didecanoyl-sn-glycerol + ATP = 1,2-didecanoyl-sn-glycero-3-phosphate + ADP + H(+) [RHEA:43428]
  1-O-hexadecyl-sn-glycerol + ATP = 1-O-hexadecyl-sn-glycero-3-phosphate + ADP + H(+) [RHEA:41672]
  1-O-hexadecyl-2-acetyl-sn-glycerol + ATP = 1-O-hexadecyl-2-acetyl-sn-glycero-3-phosphate + ADP + H(+) [RHEA:41676]
  a 1-O-alkyl-sn-glycerol + ATP = a 1-O-alkyl-sn-glycero-3-phosphate + ADP + H(+) [RHEA:16937]
  1-O-alkyl-2-acyl-sn-glycerol + ATP = 1-O-alkyl-2-acyl-sn-glycero-3-phosphate + ADP + H(+) [RHEA:44072]
  1-O-hexadecyl-2-(5Z,8Z,11Z,14Z-eicosatetraenoyl)-sn-glycerol + ATP = 1-O-hexadecyl-2-(5Z,8Z,11Z,14Z-eicosatetraenoyl)-sn-glycero-3-phosphate + ADP + H(+) [RHEA:40403]
  1-hexadecanoyl-2-(9Z-octadecenoyl)-sn-glycerol + ATP = 1-hexadecanoyl-2-(9Z-octadecenoyl)-sn-glycero-3-phosphate + ADP + H(+) [RHEA:43416]
  1-O-hexadecyl-2-(9Z-octadecenoyl)-sn-glycerol + ATP = 1-O-hexadecyl-2-(9Z-octadecenoyl)-sn-glycero-3-phosphate + ADP + H(+) [RHEA:40407]
  1,2-dihexadecanoyl-sn-glycerol + ATP = 1,2-dihexadecanoyl-sn-glycero-3-phosphate + ADP + H(+) [RHEA:63324]
  2-(9Z-octadecenoyl)-glycerol + ATP = 2-(9Z-octadecenoyl)-sn-glycero-3-phosphate + ADP + H(+) [RHEA:63328]
Member: diacylglycerol kinase (ATP) (EC 2.7.1.107); alkylglycerol kinase (EC 2.7.1.93). Genes: LOC112249011 (A0A8C8G473), LOC112264172 (A0A8C8JQF9)
  1,2-di-(9Z-octadecenoyl)-sn-glycerol + ATP = 1,2-di-(9Z-octadecenoyl)-sn-glycero-3-phosphate + ADP + H(+) [RHEA:40327]
  a 1,2-diacyl-sn-glycerol + ATP = a 1,2-diacyl-sn-glycero-3-phosphate + ADP + H(+) [RHEA:10272]
  1-octadecanoyl-2-(5Z,8Z,11Z,14Z-eicosatetraenoyl)-sn-glycerol + ATP = 1-octadecanoyl-2-(5Z,8Z,11Z,14Z-eicosatetraenoyl)-sn-glycero-3-phosphate + ADP + H(+) [RHEA:40323]
  1,2-didecanoyl-sn-glycerol + ATP = 1,2-didecanoyl-sn-glycero-3-phosphate + ADP + H(+) [RHEA:43428]
  1-O-hexadecyl-sn-glycerol + ATP = 1-O-hexadecyl-sn-glycero-3-phosphate + ADP + H(+) [RHEA:41672]
  1-O-hexadecyl-2-acetyl-sn-glycerol + ATP = 1-O-hexadecyl-2-acetyl-sn-glycero-3-phosphate + ADP + H(+) [RHEA:41676]
  a 1-O-alkyl-sn-glycerol + ATP = a 1-O-alkyl-sn-glycero-3-phosphate + ADP + H(+) [RHEA:16937]
  1-O-alkyl-2-acyl-sn-glycerol + ATP = 1-O-alkyl-2-acyl-sn-glycero-3-phosphate + ADP + H(+) [RHEA:44072]
  1-O-hexadecyl-2-(9Z-octadecenoyl)-sn-glycerol + ATP = 1-O-hexadecyl-2-(9Z-octadecenoyl)-sn-glycero-3-phosphate + ADP + H(+) [RHEA:40407]
  1-O-hexadecyl-2-(5Z,8Z,11Z,14Z-eicosatetraenoyl)-sn-glycerol + ATP = 1-O-hexadecyl-2-(5Z,8Z,11Z,14Z-eicosatetraenoyl)-sn-glycero-3-phosphate + ADP + H(+) [RHEA:40403]
  1-hexadecanoyl-2-(9Z-octadecenoyl)-sn-glycerol + ATP = 1-hexadecanoyl-2-(9Z-octadecenoyl)-sn-glycero-3-phosphate + ADP + H(+) [RHEA:43416]
  1,2-di-(5Z,8Z,11Z,14Z)-eicosatetraenoyl-sn-glycerol + ATP = 1,2-di-(5Z,8Z,11Z,14Z)-eicosatetraenoyl-sn-glycero-3-phosphate + ADP + H(+) [RHEA:40351]
  1-hexadecanoyl-2-(5Z,8Z,11Z,14Z-eicosatetraenoyl)-sn-glycerol + ATP = 1-hexadecanoyl-2-(5Z,8Z,11Z,14Z-eicosatetraenoyl)-sn-glycero-3-phosphate + ADP + H(+) [RHEA:40335]
  1-eicosanoyl-2-(5Z,8Z,11Z,14Z)-eicosatetraenoyl-sn-glycerol + ATP = 1-eicosanoyl-2-(5Z,8Z,11Z,14Z)-eicosatetraenoyl-sn-glycero-3-phosphate + ADP + H(+) [RHEA:40331]
  1-(9Z-octadecenoyl)-2-hexadecanoyl-sn-glycerol + ATP = 1-(9Z)-octadecenoyl-2-hexadecanoyl-sn-glycero-3-phosphate + ADP + H(+) [RHEA:43420]
  1,2-ditetradecanoyl-sn-glycerol + ATP = 1,2-ditetradecanoyl-sn-glycero-3-phosphate + ADP + H(+) [RHEA:43444]
  1-octadecanoyl-2-(9Z-octadecenoyl)-sn-glycerol + ATP = 1-octadecanoyl-2-(9Z-octadecenoyl)-sn-glycero-3-phosphate + ADP + H(+) [RHEA:43424]
  1-octadecanoyl-2-(4Z,7Z,10Z,13Z,16Z,19Z-docosahexaenoyl)-sn-glycerol + ATP = 1-octadecanoyl-2-(4Z,7Z,10Z,13Z,16Z,19Z-docosahexaenoyl)-sn-glycero-3-phosphate + ADP + H(+) [RHEA:40359]
Member: diacylglycerol kinase (ATP) (EC 2.7.1.107); alkylglycerol kinase (EC 2.7.1.93). Genes: LOC112264172 (A0A8C8MLQ6)
  1,2-di-(9Z-octadecenoyl)-sn-glycerol + ATP = 1,2-di-(9Z-octadecenoyl)-sn-glycero-3-phosphate + ADP + H(+) [RHEA:40327]
  a 1,2-diacyl-sn-glycerol + ATP = a 1,2-diacyl-sn-glycero-3-phosphate + ADP + H(+) [RHEA:10272]
  1-octadecanoyl-2-(5Z,8Z,11Z,14Z-eicosatetraenoyl)-sn-glycerol + ATP = 1-octadecanoyl-2-(5Z,8Z,11Z,14Z-eicosatetraenoyl)-sn-glycero-3-phosphate + ADP + H(+) [RHEA:40323]
  1,2-didecanoyl-sn-glycerol + ATP = 1,2-didecanoyl-sn-glycero-3-phosphate + ADP + H(+) [RHEA:43428]
  1-O-hexadecyl-sn-glycerol + ATP = 1-O-hexadecyl-sn-glycero-3-phosphate + ADP + H(+) [RHEA:41672]
  1-O-hexadecyl-2-acetyl-sn-glycerol + ATP = 1-O-hexadecyl-2-acetyl-sn-glycero-3-phosphate + ADP + H(+) [RHEA:41676]
  1-O-alkyl-2-acyl-sn-glycerol + ATP = 1-O-alkyl-2-acyl-sn-glycero-3-phosphate + ADP + H(+) [RHEA:44072]
  a 1-O-alkyl-sn-glycerol + ATP = a 1-O-alkyl-sn-glycero-3-phosphate + ADP + H(+) [RHEA:16937]
  1-O-hexadecyl-2-(9Z-octadecenoyl)-sn-glycerol + ATP = 1-O-hexadecyl-2-(9Z-octadecenoyl)-sn-glycero-3-phosphate + ADP + H(+) [RHEA:40407]
  1-O-hexadecyl-2-(5Z,8Z,11Z,14Z-eicosatetraenoyl)-sn-glycerol + ATP = 1-O-hexadecyl-2-(5Z,8Z,11Z,14Z-eicosatetraenoyl)-sn-glycero-3-phosphate + ADP + H(+) [RHEA:40403]
  1-hexadecanoyl-2-(9Z-octadecenoyl)-sn-glycerol + ATP = 1-hexadecanoyl-2-(9Z-octadecenoyl)-sn-glycero-3-phosphate + ADP + H(+) [RHEA:43416]
  1,2-di-(5Z,8Z,11Z,14Z)-eicosatetraenoyl-sn-glycerol + ATP = 1,2-di-(5Z,8Z,11Z,14Z)-eicosatetraenoyl-sn-glycero-3-phosphate + ADP + H(+) [RHEA:40351]
  1-eicosanoyl-2-(5Z,8Z,11Z,14Z)-eicosatetraenoyl-sn-glycerol + ATP = 1-eicosanoyl-2-(5Z,8Z,11Z,14Z)-eicosatetraenoyl-sn-glycero-3-phosphate + ADP + H(+) [RHEA:40331]
  1-hexadecanoyl-2-(5Z,8Z,11Z,14Z-eicosatetraenoyl)-sn-glycerol + ATP = 1-hexadecanoyl-2-(5Z,8Z,11Z,14Z-eicosatetraenoyl)-sn-glycero-3-phosphate + ADP + H(+) [RHEA:40335]
  1-(9Z-octadecenoyl)-2-hexadecanoyl-sn-glycerol + ATP = 1-(9Z)-octadecenoyl-2-hexadecanoyl-sn-glycero-3-phosphate + ADP + H(+) [RHEA:43420]
  1-octadecanoyl-2-(9Z-octadecenoyl)-sn-glycerol + ATP = 1-octadecanoyl-2-(9Z-octadecenoyl)-sn-glycero-3-phosphate + ADP + H(+) [RHEA:43424]
  1-octadecanoyl-2-(4Z,7Z,10Z,13Z,16Z,19Z-docosahexaenoyl)-sn-glycerol + ATP = 1-octadecanoyl-2-(4Z,7Z,10Z,13Z,16Z,19Z-docosahexaenoyl)-sn-glycero-3-phosphate + ADP + H(+) [RHEA:40359]
  1,2-ditetradecanoyl-sn-glycerol + ATP = 1,2-ditetradecanoyl-sn-glycero-3-phosphate + ADP + H(+) [RHEA:43444]
Member: diacylglycerol kinase (ATP) (EC 2.7.1.107); alkylglycerol kinase (EC 2.7.1.93). Genes: dgkzb (A0A8C8JHD7)
  1,2-di-(9Z-octadecenoyl)-sn-glycerol + ATP = 1,2-di-(9Z-octadecenoyl)-sn-glycero-3-phosphate + ADP + H(+) [RHEA:40327]
  a 1,2-diacyl-sn-glycerol + ATP = a 1,2-diacyl-sn-glycero-3-phosphate + ADP + H(+) [RHEA:10272]
  1-octadecanoyl-2-(5Z,8Z,11Z,14Z-eicosatetraenoyl)-sn-glycerol + ATP = 1-octadecanoyl-2-(5Z,8Z,11Z,14Z-eicosatetraenoyl)-sn-glycero-3-phosphate + ADP + H(+) [RHEA:40323]
  1,2-didecanoyl-sn-glycerol + ATP = 1,2-didecanoyl-sn-glycero-3-phosphate + ADP + H(+) [RHEA:43428]
  1-O-hexadecyl-2-acetyl-sn-glycerol + ATP = 1-O-hexadecyl-2-acetyl-sn-glycero-3-phosphate + ADP + H(+) [RHEA:41676]
  1-O-hexadecyl-sn-glycerol + ATP = 1-O-hexadecyl-sn-glycero-3-phosphate + ADP + H(+) [RHEA:41672]
  a 1-O-alkyl-sn-glycerol + ATP = a 1-O-alkyl-sn-glycero-3-phosphate + ADP + H(+) [RHEA:16937]
  1-O-alkyl-2-acyl-sn-glycerol + ATP = 1-O-alkyl-2-acyl-sn-glycero-3-phosphate + ADP + H(+) [RHEA:44072]
  1-O-hexadecyl-2-(9Z-octadecenoyl)-sn-glycerol + ATP = 1-O-hexadecyl-2-(9Z-octadecenoyl)-sn-glycero-3-phosphate + ADP + H(+) [RHEA:40407]
  1-O-hexadecyl-2-(5Z,8Z,11Z,14Z-eicosatetraenoyl)-sn-glycerol + ATP = 1-O-hexadecyl-2-(5Z,8Z,11Z,14Z-eicosatetraenoyl)-sn-glycero-3-phosphate + ADP + H(+) [RHEA:40403]
  1-hexadecanoyl-2-(9Z-octadecenoyl)-sn-glycerol + ATP = 1-hexadecanoyl-2-(9Z-octadecenoyl)-sn-glycero-3-phosphate + ADP + H(+) [RHEA:43416]
  1,2-di-(5Z,8Z,11Z,14Z)-eicosatetraenoyl-sn-glycerol + ATP = 1,2-di-(5Z,8Z,11Z,14Z)-eicosatetraenoyl-sn-glycero-3-phosphate + ADP + H(+) [RHEA:40351]
  1-hexadecanoyl-2-(5Z,8Z,11Z,14Z-eicosatetraenoyl)-sn-glycerol + ATP = 1-hexadecanoyl-2-(5Z,8Z,11Z,14Z-eicosatetraenoyl)-sn-glycero-3-phosphate + ADP + H(+) [RHEA:40335]
  1-eicosanoyl-2-(5Z,8Z,11Z,14Z)-eicosatetraenoyl-sn-glycerol + ATP = 1-eicosanoyl-2-(5Z,8Z,11Z,14Z)-eicosatetraenoyl-sn-glycero-3-phosphate + ADP + H(+) [RHEA:40331]
  1-(9Z-octadecenoyl)-2-hexadecanoyl-sn-glycerol + ATP = 1-(9Z)-octadecenoyl-2-hexadecanoyl-sn-glycero-3-phosphate + ADP + H(+) [RHEA:43420]
  1,2-ditetradecanoyl-sn-glycerol + ATP = 1,2-ditetradecanoyl-sn-glycero-3-phosphate + ADP + H(+) [RHEA:43444]
  1-octadecanoyl-2-(9Z-octadecenoyl)-sn-glycerol + ATP = 1-octadecanoyl-2-(9Z-octadecenoyl)-sn-glycero-3-phosphate + ADP + H(+) [RHEA:43424]
  1-octadecanoyl-2-(4Z,7Z,10Z,13Z,16Z,19Z-docosahexaenoyl)-sn-glycerol + ATP = 1-octadecanoyl-2-(4Z,7Z,10Z,13Z,16Z,19Z-docosahexaenoyl)-sn-glycero-3-phosphate + ADP + H(+) [RHEA:40359]
Member: diacylglycerol kinase (ATP) (EC 2.7.1.107); alkylglycerol kinase (EC 2.7.1.93). Genes: LOC112221848 (A0A8C8GKW4)
  1,2-di-(9Z-octadecenoyl)-sn-glycerol + ATP = 1,2-di-(9Z-octadecenoyl)-sn-glycero-3-phosphate + ADP + H(+) [RHEA:40327]
  a 1,2-diacyl-sn-glycerol + ATP = a 1,2-diacyl-sn-glycero-3-phosphate + ADP + H(+) [RHEA:10272]
  1-octadecanoyl-2-(5Z,8Z,11Z,14Z-eicosatetraenoyl)-sn-glycerol + ATP = 1-octadecanoyl-2-(5Z,8Z,11Z,14Z-eicosatetraenoyl)-sn-glycero-3-phosphate + ADP + H(+) [RHEA:40323]
  1,2-didecanoyl-sn-glycerol + ATP = 1,2-didecanoyl-sn-glycero-3-phosphate + ADP + H(+) [RHEA:43428]
  1-O-hexadecyl-2-acetyl-sn-glycerol + ATP = 1-O-hexadecyl-2-acetyl-sn-glycero-3-phosphate + ADP + H(+) [RHEA:41676]
  1-O-hexadecyl-sn-glycerol + ATP = 1-O-hexadecyl-sn-glycero-3-phosphate + ADP + H(+) [RHEA:41672]
  1-O-alkyl-2-acyl-sn-glycerol + ATP = 1-O-alkyl-2-acyl-sn-glycero-3-phosphate + ADP + H(+) [RHEA:44072]
  a 1-O-alkyl-sn-glycerol + ATP = a 1-O-alkyl-sn-glycero-3-phosphate + ADP + H(+) [RHEA:16937]
  1-O-hexadecyl-2-(9Z-octadecenoyl)-sn-glycerol + ATP = 1-O-hexadecyl-2-(9Z-octadecenoyl)-sn-glycero-3-phosphate + ADP + H(+) [RHEA:40407]
  1-O-hexadecyl-2-(5Z,8Z,11Z,14Z-eicosatetraenoyl)-sn-glycerol + ATP = 1-O-hexadecyl-2-(5Z,8Z,11Z,14Z-eicosatetraenoyl)-sn-glycero-3-phosphate + ADP + H(+) [RHEA:40403]
  1-hexadecanoyl-2-(9Z-octadecenoyl)-sn-glycerol + ATP = 1-hexadecanoyl-2-(9Z-octadecenoyl)-sn-glycero-3-phosphate + ADP + H(+) [RHEA:43416]
  2-(9Z-octadecenoyl)-glycerol + ATP = 2-(9Z-octadecenoyl)-sn-glycero-3-phosphate + ADP + H(+) [RHEA:63328]
  1,2-dihexadecanoyl-sn-glycerol + ATP = 1,2-dihexadecanoyl-sn-glycero-3-phosphate + ADP + H(+) [RHEA:63324]
Member: diacylglycerol kinase (ATP) (EC 2.7.1.107); alkylglycerol kinase (EC 2.7.1.93). Genes: dgkzb (A0A8C8JEW3)
  1,2-di-(9Z-octadecenoyl)-sn-glycerol + ATP = 1,2-di-(9Z-octadecenoyl)-sn-glycero-3-phosphate + ADP + H(+) [RHEA:40327]
  a 1,2-diacyl-sn-glycerol + ATP = a 1,2-diacyl-sn-glycero-3-phosphate + ADP + H(+) [RHEA:10272]
  1-octadecanoyl-2-(5Z,8Z,11Z,14Z-eicosatetraenoyl)-sn-glycerol + ATP = 1-octadecanoyl-2-(5Z,8Z,11Z,14Z-eicosatetraenoyl)-sn-glycero-3-phosphate + ADP + H(+) [RHEA:40323]
  1,2-didecanoyl-sn-glycerol + ATP = 1,2-didecanoyl-sn-glycero-3-phosphate + ADP + H(+) [RHEA:43428]
  1-O-hexadecyl-2-acetyl-sn-glycerol + ATP = 1-O-hexadecyl-2-acetyl-sn-glycero-3-phosphate + ADP + H(+) [RHEA:41676]
  1-O-alkyl-2-acyl-sn-glycerol + ATP = 1-O-alkyl-2-acyl-sn-glycero-3-phosphate + ADP + H(+) [RHEA:44072]
  a 1-O-alkyl-sn-glycerol + ATP = a 1-O-alkyl-sn-glycero-3-phosphate + ADP + H(+) [RHEA:16937]
  1-O-hexadecyl-sn-glycerol + ATP = 1-O-hexadecyl-sn-glycero-3-phosphate + ADP + H(+) [RHEA:41672]
  1-O-hexadecyl-2-(5Z,8Z,11Z,14Z-eicosatetraenoyl)-sn-glycerol + ATP = 1-O-hexadecyl-2-(5Z,8Z,11Z,14Z-eicosatetraenoyl)-sn-glycero-3-phosphate + ADP + H(+) [RHEA:40403]
  1-hexadecanoyl-2-(9Z-octadecenoyl)-sn-glycerol + ATP = 1-hexadecanoyl-2-(9Z-octadecenoyl)-sn-glycero-3-phosphate + ADP + H(+) [RHEA:43416]
  1-O-hexadecyl-2-(9Z-octadecenoyl)-sn-glycerol + ATP = 1-O-hexadecyl-2-(9Z-octadecenoyl)-sn-glycero-3-phosphate + ADP + H(+) [RHEA:40407]
  1,2-di-(5Z,8Z,11Z,14Z)-eicosatetraenoyl-sn-glycerol + ATP = 1,2-di-(5Z,8Z,11Z,14Z)-eicosatetraenoyl-sn-glycero-3-phosphate + ADP + H(+) [RHEA:40351]
  1-eicosanoyl-2-(5Z,8Z,11Z,14Z)-eicosatetraenoyl-sn-glycerol + ATP = 1-eicosanoyl-2-(5Z,8Z,11Z,14Z)-eicosatetraenoyl-sn-glycero-3-phosphate + ADP + H(+) [RHEA:40331]
  1-hexadecanoyl-2-(5Z,8Z,11Z,14Z-eicosatetraenoyl)-sn-glycerol + ATP = 1-hexadecanoyl-2-(5Z,8Z,11Z,14Z-eicosatetraenoyl)-sn-glycero-3-phosphate + ADP + H(+) [RHEA:40335]
  1-(9Z-octadecenoyl)-2-hexadecanoyl-sn-glycerol + ATP = 1-(9Z)-octadecenoyl-2-hexadecanoyl-sn-glycero-3-phosphate + ADP + H(+) [RHEA:43420]
  1,2-ditetradecanoyl-sn-glycerol + ATP = 1,2-ditetradecanoyl-sn-glycero-3-phosphate + ADP + H(+) [RHEA:43444]
  1-octadecanoyl-2-(4Z,7Z,10Z,13Z,16Z,19Z-docosahexaenoyl)-sn-glycerol + ATP = 1-octadecanoyl-2-(4Z,7Z,10Z,13Z,16Z,19Z-docosahexaenoyl)-sn-glycero-3-phosphate + ADP + H(+) [RHEA:40359]
  1-octadecanoyl-2-(9Z-octadecenoyl)-sn-glycerol + ATP = 1-octadecanoyl-2-(9Z-octadecenoyl)-sn-glycero-3-phosphate + ADP + H(+) [RHEA:43424]
Member: diacylglycerol kinase (ATP) (EC 2.7.1.107); alkylglycerol kinase (EC 2.7.1.93). Genes: LOC112221848 (A0A8C8GIR8)
  1,2-di-(9Z-octadecenoyl)-sn-glycerol + ATP = 1,2-di-(9Z-octadecenoyl)-sn-glycero-3-phosphate + ADP + H(+) [RHEA:40327]
  a 1,2-diacyl-sn-glycerol + ATP = a 1,2-diacyl-sn-glycero-3-phosphate + ADP + H(+) [RHEA:10272]
  1-octadecanoyl-2-(5Z,8Z,11Z,14Z-eicosatetraenoyl)-sn-glycerol + ATP = 1-octadecanoyl-2-(5Z,8Z,11Z,14Z-eicosatetraenoyl)-sn-glycero-3-phosphate + ADP + H(+) [RHEA:40323]
  1,2-didecanoyl-sn-glycerol + ATP = 1,2-didecanoyl-sn-glycero-3-phosphate + ADP + H(+) [RHEA:43428]
  1-O-hexadecyl-2-acetyl-sn-glycerol + ATP = 1-O-hexadecyl-2-acetyl-sn-glycero-3-phosphate + ADP + H(+) [RHEA:41676]
  1-O-alkyl-2-acyl-sn-glycerol + ATP = 1-O-alkyl-2-acyl-sn-glycero-3-phosphate + ADP + H(+) [RHEA:44072]
  a 1-O-alkyl-sn-glycerol + ATP = a 1-O-alkyl-sn-glycero-3-phosphate + ADP + H(+) [RHEA:16937]
  1-O-hexadecyl-sn-glycerol + ATP = 1-O-hexadecyl-sn-glycero-3-phosphate + ADP + H(+) [RHEA:41672]
  1-O-hexadecyl-2-(5Z,8Z,11Z,14Z-eicosatetraenoyl)-sn-glycerol + ATP = 1-O-hexadecyl-2-(5Z,8Z,11Z,14Z-eicosatetraenoyl)-sn-glycero-3-phosphate + ADP + H(+) [RHEA:40403]
  1-hexadecanoyl-2-(9Z-octadecenoyl)-sn-glycerol + ATP = 1-hexadecanoyl-2-(9Z-octadecenoyl)-sn-glycero-3-phosphate + ADP + H(+) [RHEA:43416]
  1-O-hexadecyl-2-(9Z-octadecenoyl)-sn-glycerol + ATP = 1-O-hexadecyl-2-(9Z-octadecenoyl)-sn-glycero-3-phosphate + ADP + H(+) [RHEA:40407]
  2-(9Z-octadecenoyl)-glycerol + ATP = 2-(9Z-octadecenoyl)-sn-glycero-3-phosphate + ADP + H(+) [RHEA:63328]
  1,2-dihexadecanoyl-sn-glycerol + ATP = 1,2-dihexadecanoyl-sn-glycero-3-phosphate + ADP + H(+) [RHEA:63324]
Member: diacylglycerol kinase (ATP) (EC 2.7.1.107); alkylglycerol kinase (EC 2.7.1.93). Genes: LOC112249011 (A0A8C8GWJ6)
  1,2-di-(9Z-octadecenoyl)-sn-glycerol + ATP = 1,2-di-(9Z-octadecenoyl)-sn-glycero-3-phosphate + ADP + H(+) [RHEA:40327]
  a 1,2-diacyl-sn-glycerol + ATP = a 1,2-diacyl-sn-glycero-3-phosphate + ADP + H(+) [RHEA:10272]
  1-octadecanoyl-2-(5Z,8Z,11Z,14Z-eicosatetraenoyl)-sn-glycerol + ATP = 1-octadecanoyl-2-(5Z,8Z,11Z,14Z-eicosatetraenoyl)-sn-glycero-3-phosphate + ADP + H(+) [RHEA:40323]
  1,2-didecanoyl-sn-glycerol + ATP = 1,2-didecanoyl-sn-glycero-3-phosphate + ADP + H(+) [RHEA:43428]
  1-O-hexadecyl-2-acetyl-sn-glycerol + ATP = 1-O-hexadecyl-2-acetyl-sn-glycero-3-phosphate + ADP + H(+) [RHEA:41676]
  1-O-alkyl-2-acyl-sn-glycerol + ATP = 1-O-alkyl-2-acyl-sn-glycero-3-phosphate + ADP + H(+) [RHEA:44072]
  1-O-hexadecyl-sn-glycerol + ATP = 1-O-hexadecyl-sn-glycero-3-phosphate + ADP + H(+) [RHEA:41672]
  a 1-O-alkyl-sn-glycerol + ATP = a 1-O-alkyl-sn-glycero-3-phosphate + ADP + H(+) [RHEA:16937]
  1-O-hexadecyl-2-(5Z,8Z,11Z,14Z-eicosatetraenoyl)-sn-glycerol + ATP = 1-O-hexadecyl-2-(5Z,8Z,11Z,14Z-eicosatetraenoyl)-sn-glycero-3-phosphate + ADP + H(+) [RHEA:40403]
  1-hexadecanoyl-2-(9Z-octadecenoyl)-sn-glycerol + ATP = 1-hexadecanoyl-2-(9Z-octadecenoyl)-sn-glycero-3-phosphate + ADP + H(+) [RHEA:43416]
  1-O-hexadecyl-2-(9Z-octadecenoyl)-sn-glycerol + ATP = 1-O-hexadecyl-2-(9Z-octadecenoyl)-sn-glycero-3-phosphate + ADP + H(+) [RHEA:40407]
  1-eicosanoyl-2-(5Z,8Z,11Z,14Z)-eicosatetraenoyl-sn-glycerol + ATP = 1-eicosanoyl-2-(5Z,8Z,11Z,14Z)-eicosatetraenoyl-sn-glycero-3-phosphate + ADP + H(+) [RHEA:40331]
  1-hexadecanoyl-2-(5Z,8Z,11Z,14Z-eicosatetraenoyl)-sn-glycerol + ATP = 1-hexadecanoyl-2-(5Z,8Z,11Z,14Z-eicosatetraenoyl)-sn-glycero-3-phosphate + ADP + H(+) [RHEA:40335]
  1,2-di-(5Z,8Z,11Z,14Z)-eicosatetraenoyl-sn-glycerol + ATP = 1,2-di-(5Z,8Z,11Z,14Z)-eicosatetraenoyl-sn-glycero-3-phosphate + ADP + H(+) [RHEA:40351]
  1-octadecanoyl-2-(4Z,7Z,10Z,13Z,16Z,19Z-docosahexaenoyl)-sn-glycerol + ATP = 1-octadecanoyl-2-(4Z,7Z,10Z,13Z,16Z,19Z-docosahexaenoyl)-sn-glycero-3-phosphate + ADP + H(+) [RHEA:40359]
  1,2-ditetradecanoyl-sn-glycerol + ATP = 1,2-ditetradecanoyl-sn-glycero-3-phosphate + ADP + H(+) [RHEA:43444]
  1-octadecanoyl-2-(9Z-octadecenoyl)-sn-glycerol + ATP = 1-octadecanoyl-2-(9Z-octadecenoyl)-sn-glycero-3-phosphate + ADP + H(+) [RHEA:43424]
  1-(9Z-octadecenoyl)-2-hexadecanoyl-sn-glycerol + ATP = 1-(9Z)-octadecenoyl-2-hexadecanoyl-sn-glycero-3-phosphate + ADP + H(+) [RHEA:43420]
Member: diacylglycerol kinase (ATP) (EC 2.7.1.107). Genes: DGKE (A0A8C8J7J2)
  1,2-di-(9Z-octadecenoyl)-sn-glycerol + ATP = 1,2-di-(9Z-octadecenoyl)-sn-glycero-3-phosphate + ADP + H(+) [RHEA:40327]
  a 1,2-diacyl-sn-glycerol + ATP = a 1,2-diacyl-sn-glycero-3-phosphate + ADP + H(+) [RHEA:10272]
  1-octadecanoyl-2-(9Z,12Z)-octadecadienoyl-sn-glycerol + ATP = 1-octadecanoyl-2-(9Z,12Z-octadecadienoyl)-sn-glycero-3-phosphate + ADP + H(+) [RHEA:40339]
  1-hexadecanoyl-2-(5Z,8Z,11Z,14Z-eicosatetraenoyl)-sn-glycerol + ATP = 1-hexadecanoyl-2-(5Z,8Z,11Z,14Z-eicosatetraenoyl)-sn-glycero-3-phosphate + ADP + H(+) [RHEA:40335]
  1,2-di-(5Z,8Z,11Z,14Z)-eicosatetraenoyl-sn-glycerol + ATP = 1,2-di-(5Z,8Z,11Z,14Z)-eicosatetraenoyl-sn-glycero-3-phosphate + ADP + H(+) [RHEA:40351]
  1-eicosanoyl-2-(5Z,8Z,11Z,14Z)-eicosatetraenoyl-sn-glycerol + ATP = 1-eicosanoyl-2-(5Z,8Z,11Z,14Z)-eicosatetraenoyl-sn-glycero-3-phosphate + ADP + H(+) [RHEA:40331]
  1,2-di-(9Z,12Z-octadecadienoyl)-sn-glycerol + ATP = 1,2-di-(9Z,12Z-octadecadienoyl)-sn-glycero-3-phosphate + ADP + H(+) [RHEA:40355]
Member: diacylglycerol kinase (ATP) (EC 2.7.1.107). Genes: DGKE (A0A8C8HQ75)
  1,2-di-(9Z-octadecenoyl)-sn-glycerol + ATP = 1,2-di-(9Z-octadecenoyl)-sn-glycero-3-phosphate + ADP + H(+) [RHEA:40327]
  a 1,2-diacyl-sn-glycerol + ATP = a 1,2-diacyl-sn-glycero-3-phosphate + ADP + H(+) [RHEA:10272]
  1-octadecanoyl-2-(9Z,12Z)-octadecadienoyl-sn-glycerol + ATP = 1-octadecanoyl-2-(9Z,12Z-octadecadienoyl)-sn-glycero-3-phosphate + ADP + H(+) [RHEA:40339]
  1,2-di-(5Z,8Z,11Z,14Z)-eicosatetraenoyl-sn-glycerol + ATP = 1,2-di-(5Z,8Z,11Z,14Z)-eicosatetraenoyl-sn-glycero-3-phosphate + ADP + H(+) [RHEA:40351]
  1-eicosanoyl-2-(5Z,8Z,11Z,14Z)-eicosatetraenoyl-sn-glycerol + ATP = 1-eicosanoyl-2-(5Z,8Z,11Z,14Z)-eicosatetraenoyl-sn-glycero-3-phosphate + ADP + H(+) [RHEA:40331]
  1-hexadecanoyl-2-(5Z,8Z,11Z,14Z-eicosatetraenoyl)-sn-glycerol + ATP = 1-hexadecanoyl-2-(5Z,8Z,11Z,14Z-eicosatetraenoyl)-sn-glycero-3-phosphate + ADP + H(+) [RHEA:40335]
  1,2-di-(9Z,12Z-octadecadienoyl)-sn-glycerol + ATP = 1,2-di-(9Z,12Z-octadecadienoyl)-sn-glycero-3-phosphate + ADP + H(+) [RHEA:40355]
Member: diacylglycerol kinase (ATP) (EC 2.7.1.107); acylglycerol kinase (EC 2.7.1.94); ceramide kinase (EC 2.7.1.138). Genes: AGK (A0A8C8JAF7)
  1,2-di-(9Z-octadecenoyl)-sn-glycerol + ATP = 1,2-di-(9Z-octadecenoyl)-sn-glycero-3-phosphate + ADP + H(+) [RHEA:40327]
  a 1,2-diacyl-sn-glycerol + ATP = a 1,2-diacyl-sn-glycero-3-phosphate + ADP + H(+) [RHEA:10272]
  1-(9Z-octadecenoyl)-sn-glycerol + ATP = 1-(9Z-octadecenoyl)-sn-glycero-3-phosphate + ADP + H(+) [RHEA:41079]
  1-hexadecanoyl-sn-glycerol + ATP = 1-hexadecanoyl-sn-glycero-3-phosphate + ADP + H(+) [RHEA:43308]
  N-(hexanoyl)sphing-4-enine + ATP = N-hexanoylsphing-4-enine 1-phosphate + ADP + H(+) [RHEA:43312]
  2-(5Z,8Z,11Z,14Z-eicosatetraenoyl)-glycerol + ATP = 2-(5Z,8Z,11Z,14Z-eicosatetraenoyl)-sn-glycero-3-phosphate + ADP + H(+) [RHEA:43316]
  a 2-acylglycerol + ATP = a 2-acyl-sn-glycerol 3-phosphate + ADP + H(+) [RHEA:39847]
  a monoacylglycerol + ATP = a monoacyl-sn-glycero-3-phosphate + ADP + H(+) [RHEA:19293]
  an N-acylsphing-4-enine + ATP = an N-acylsphing-4-enine 1-phosphate + ADP + H(+) [RHEA:17929]
  a 1-acyl-sn-glycerol + ATP = a 1-acyl-sn-glycero-3-phosphate + ADP + H(+) [RHEA:33747]
  1-(5Z,8Z,11Z,14Z-eicosatetraenoyl)-sn-glycerol + ATP = 1-(5Z,8Z,11Z,14Z-eicosatetraenoyl)-sn-glycero-3-phosphate + ADP + H(+) [RHEA:43328]
Member: retinol O-fatty-acyltransferase (EC 2.3.1.76); diacylglycerol O-acyltransferase (EC 2.3.1.20). Genes: LOC112264326 (A0A8C8LPC3)
  1-O-(9Z-octadecenyl)-glycerol + (9Z)-octadecenoyl-CoA = 1-O-(9Z-octadecyl)-3-(9Z-octadecenoyl)-glycerol + CoA [RHEA:55340]
  1-octadecanoyl-2-(5Z,8Z,11Z,14Z-eicosatetraenoyl)-sn-glycerol + (9Z)-octadecenoyl-CoA = 1-octadecanoyl-2-(5Z,8Z,11Z,14Z)-eicosatetraenoyl-3-(9Z)-octadecenoyl-sn-glycerol + CoA [RHEA:38307]
  2-(9Z-octadecenoyl)-glycerol + hexadecanoyl-CoA = 1-hexadecanoyl-2-(9Z-octadecenoyl)-sn-glycerol + CoA [RHEA:38071]
  1,2-di-(9Z-octadecenoyl)-glycerol + (9Z)-octadecenoate + H(+) = 1,2,3-tri-(9Z-octadecenoyl)-glycerol + H2O [RHEA:38379]
  hexadecan-1-ol + hexadecanoyl-CoA = hexadecyl hexadecanoate + CoA [RHEA:38167]
  13-cis-retinol + hexadecanoyl-CoA = 13-cis-retinyl hexadecanoate + CoA [RHEA:55296]
  hexadecane-1,2-diol + 2 hexadecanoyl-CoA = 1,2-O,O-dihexadecanoyl-1,2-hexadecanediol + 2 CoA [RHEA:38211]
  1,2-di-(9Z-octadecenoyl)-sn-glycerol + (9Z)-octadecenoyl-CoA = 1,2,3-tri-(9Z-octadecenoyl)-glycerol + CoA [RHEA:38219]
  1,3-di-(9Z-octadecenoyl)-glycerol + (9Z)-octadecenoyl-CoA = 1,2,3-tri-(9Z-octadecenoyl)-glycerol + CoA [RHEA:38435]
  all-trans-retinol + an acyl-CoA = an all-trans-retinyl ester + CoA [RHEA:11488]
  1-O-(9Z-octadecyl)-3-(9Z-octadecenoyl)-glycerol + (9Z)-octadecenoyl-CoA = 1-O-(9Z-octadecenyl)-2,3-di-(9Z-octadecenoyl)glycerol + CoA [RHEA:55344]
  2,3-di-(9Z)-octadecenoyl-sn-glycerol + (9Z)-octadecenoyl-CoA = 1,2,3-tri-(9Z-octadecenoyl)-glycerol + CoA [RHEA:38439]
  an acyl-CoA + a 1,2-diacyl-sn-glycerol = a triacyl-sn-glycerol + CoA [RHEA:10868]
  1,2-di-(9Z-octadecenoyl)-sn-glycerol + hexadecanoyl-CoA = 1,2-di-(9Z)-octadecenoyl-3-hexadecanoyl-sn-glycerol + CoA [RHEA:38163]
  hexadecane-1,2-diol + hexadecanoyl-CoA = 2-hydroxyhexadecyl hexadecanoate + CoA [RHEA:38171]
  all-trans-retinol + hexadecanoyl-CoA = all-trans-retinyl hexadecanoate + CoA [RHEA:38175]
  2-(9Z-octadecenoyl)-glycerol + (9Z)-octadecenoyl-CoA = 1,2-di-(9Z-octadecenoyl)-sn-glycerol + CoA [RHEA:37911]
  1-(9Z-octadecenoyl)-glycerol + (9Z)-octadecenoyl-CoA = 1,2-di-(9Z-octadecenoyl)-glycerol + CoA [RHEA:37915]
